Vesicle trafficking > post-Golgi trafficking > clathrin coated vesicle (CCV) machinery > clathrin triskelion structure > light chain
Zoysia japonica ssp. nagirizaki, MapMan bin assignment (PLAZA 5.0)

Identifier: 22.3.1.1.2
Parent bin: Vesicle trafficking > post-Golgi trafficking > clathrin coated vesicle (CCV) machinery > clathrin triskelion structure

Genes assigned to this bin (4):
Zjn_sc00004.1.g13630.1.sm.mkhc Zjn_sc00023.1.g06670.1.am.mkhc Zjn_sc00068.1.g03820.1.am.mkhc Zjn_sc00137.1.g00390.1.am.mk
